Organism: Brachypodium distachyon
Source: MapMan bin assignment (PLAZA 5.0)

Genes assigned to this bin (5):
LOC100832644 LOC100830963 LOC100846505 LOC100828139 LOC100842593

MapMan bin: Solute transport > primary active transport > V-type ATPase complex > membrane V0 subcomplex > subunit c
Identifier: 24.1.1.1.2
Parent bin: Solute transport > primary active transport > V-type ATPase complex > membrane V0 subcomplex
